AGORA2 Enterorhabdus caecimuris B7: genome-scale metabolic model of Enterorhabdus caecimuris B7 (version 2.01)
AGORA2 reconstructs the metabolism of human-associated microbes: drafts from KBase/ModelSEED refined with the DEMETER pipeline (Heinken et al. 2023, PMID 36658342).

The model has 903 reactions, 872 metabolites and 528 genes. Metabolites by compartment: cytosol 761, extracellular space 111.

Subsystems (reactions, genes):
- Glycerophospholipid metabolism: 149, 13
- Exchange/demand reaction: 120, 102
- Transport, extracellular: 107, 57
- Fatty acid synthesis: 87, 7
- Cell wall biosynthesis: 37, 18
- Nucleotide interconversion: 34, 16
- Valine, leucine, and isoleucine metabolism: 19, 9
- Glycolysis/gluconeogenesis: 18, 11
- Folate metabolism: 18, 10
- Peptide metabolism: 18, 2
- Ubiquinone and other terpenoid-quinone biosynthesis: 18, 5
- Arginine and proline metabolism: 17, 13
- Reactions with no subsystem: 16, 40
- Terpenoid backbone biosynthesis: 13, 7
- Citric acid cycle: 11, 33
- Purine synthesis: 11, 10
- Methionine and cysteine metabolism: 11, 9
- Glycine, serine, alanine, and threonine metabolism: 11, 13
- Histidine metabolism: 11, 11
- CoA synthesis: 10, 10
- Phenylalanine metabolism: 10, 11
- Aminosugar metabolism: 9, 8
- Pyrimidine synthesis: 9, 11
- NAD metabolism: 9, 6
- Thiamine metabolism: 8, 7
- Vitamin B6 metabolism: 7, 5
- Purine catabolism: 7, 3
- Pyruvate metabolism: 7, 10
- Pentose phosphate pathway: 7, 6
- Vitamin B12 metabolism: 6, 0
- Alanine and aspartate metabolism: 6, 5
- Galactose metabolism: 6, 6
- Urea cycle: 5, 3
- Glutamate metabolism: 5, 8
- Unassigned: 5, 3
- Lysine metabolism: 4, 3
- Propanoate metabolism: 4, 4
- Nucleotide salvage pathway: 4, 4
- Bile acid metabolism: 4, 1
- Glutathione metabolism: 3, 3
- Pyrimidine catabolism: 3, 2
- Cholesterol metabolism: 3, 1
- Glyoxylate and dicarboxylate metabolism: 3, 16
- Vitamin B2 metabolism: 3, 3
- Tyrosine metabolism: 3, 3
- Fructose and mannose metabolism: 3, 3
- Aminobenzoate degradation: 2, 2
- Pentose and glucuronate interconversions: 2, 2
- Fatty acid oxidation: 2, 3
- Heme synthesis: 2, 2
- Others: 2, 5
- Nucleotide sugar metabolism: 2, 3
- tRNA Charging: 2, 2
- Drug metabolism: 1, 1
- Beta-alanine metabolism: 1, 1
- Biotin metabolism: 1, 2
- Butanoate metabolism: 1, 1
- Tetrahydrobiopterin metabolism: 1, 1
- Miscellaneous: 1, 1
- Oxidative phosphorylation: 1, 1
- Lipopolysaccharide biosynthesis: 1, 1
- ROS detoxification: 1, 2
- Sulfur metabolism: 1, 1